Organism: Aegilops tauschii
Source: MapMan bin assignment (PLAZA 5.0)

Subgroup 1 (1):
AET4Gv20183700

Subgroup 2 (1):
AET5Gv20752100

Subgroup 3 (2):
AET3Gv20751000, AET3Gv20751100

MapMan bin: DNA damage response > base excision repair (BER) > apurinic/apyrimidinic (AP) endonuclease activities
Identifier: 14.5.10
Parent bin: DNA damage response > base excision repair (BER)
Child terms with annotated genes: DNA damage response > base excision repair (BER) > apurinic/apyrimidinic (AP) endonuclease activities > AP-endonuclease (APE1) (1); DNA damage response > base excision repair (BER) > apurinic/apyrimidinic (AP) endonuclease activities > AP-endonuclease (APE2) (1); DNA damage response > base excision repair (BER) > apurinic/apyrimidinic (AP) endonuclease activities > AP-endonuclease (ARP) (2)
